Aff1
Organism: Mus musculus (translated from human by orthology)
Evidence: text mining, prediction, high-throughput screens or automatic expansion of pathway diagrams; not curated as such by hand
Identifier: B1AVP1

Text-mined or predicted regulation:
- Cdk2 (Cyclin-dependent kinase 2) acts on Aff1 [NetworKIN; PMID 17570479]
- Gsk3b (Glycogen synthase kinase-3 beta) acts on Aff1 [NetworKIN; PMID 17570479]
- Kmt2a (Histone-lysine N-methyltransferase 2A) induces transcription of Aff1 [ARACNe-GTEx, ExTRI, ReMap, DoRothEA confidence C; PMID 21445285, 22337994]
- Ar (Androgen receptor) regulates transcription of Aff1 [HTRIdb, ReMap, DoRothEA confidence D; PMID 20610535]
- Transcription factors without a cited paper, each regulates transcription of Aff1: Arid3a, Atf1, Atf2, Atf3, Atf7, Bach2, Batf, Bcl11a, Bcl6, Bhlhe40, Cdx2, Creb1, Crem, Ebf1, Elf3, Erg, Esrra, Etv1, Fli1, Fosl1, Fosl2, Foxa2, Foxk2, Foxm1, Gabpa, Gata1, Gm28047, Grhl2, Gtf2b, Hmbox1, Hnf1b, Hnf4g, Hoxb13, Ikzf1, Junb, Jund, Klf6, Lyl1, Maf, Mafb, Mafg, Max, Mef2a, Meis1, Meis2, Mnt, Mxi1, Myb, Mybl2, Myc, Mycn, Mynn, Nanog, Nfe2, Nfe2l2, Nfic, Nfya, Nr1h2, Nr2f2, Nr3c1, Nr4a1, Otx2, Pax5, Pbx2, Pdx1, Pgr, Pknox1, Pou4f2, Pou5f1, Prox1, Rbpj, Rela, Runx1, Runx3, Rxra, Six2, Smad1, Smad3, Sox6, Sox9, Sp1, Srebf1, Srf, Stat5a, Stat5b, Tbp, Tbx21, Tcf12, Tcf3, Tcf4, Tcf7, Tcf7l2, Tead4, Terf1, Terf2, Tfap4, Tgif2, Twist1, Yy1, Zc3h8, Zeb1, Zeb2, Zfp217, Zfp384, Znf318 [ReMap, DoRothEA confidence D]; Arnt, Elf1, Foxo1, Hbp1, Nr2f6, Smad4, Sox13 [ARACNe-GTEx, ReMap, DoRothEA confidence C]; Cebpa, E2f1, Esr1, Foxa1, Foxp1, Gata2, Gata3, Hnf4a, Spi1, Stat1, Tal1 [PAZAR, ReMap, DoRothEA confidence B]; Cebpb, Cebpd, Eomes, Irf4 [JASPAR, ReMap, DoRothEA confidence C]; Ctcf, E2f4, Egr1, Ets1, Tfap2c [PAZAR, DoRothEA confidence D]; Ep300 [ENCODE-proximal]; Fos [ENCODE-proximal, HOCOMOCO, PAZAR, ReMap, DoRothEA confidence B]; Irf1 [HOCOMOCO, JASPAR, ReMap, DoRothEA confidence C]; Irf2, Jun, Klf4 [HOCOMOCO, ReMap, DoRothEA confidence C]; Maff, Mafk [ENCODE-proximal, ReMap, DoRothEA confidence D]; Mitf [ARACNe-GTEx, PAZAR, DoRothEA confidence D]